Lipoprotein biosynthesis (N-acyl transfer) in Chimaeribacter coloradensis

Class: Protein modification. Proteins placed by automatic annotation (unreviewed entries).

Member: apolipoprotein N-acyltransferase (EC 2.3.1.269). Genes: lnt (CYR32_04025, A0A2N5EB89)
  N-terminal S-1,2-diacyl-sn-glyceryl-L-cysteinyl-[lipoprotein] + a glycerophospholipid = N-acyl-S-1,2-diacyl-sn-glyceryl-L-cysteinyl-[lipoprotein] + a 2-acyl-sn-glycero-3-phospholipid + H(+) [RHEA:48228]
